Galactose metabolism in Arachidicoccus ginsenosidivorans

Class: Carbohydrate metabolism. Proteins placed by automatic annotation (unreviewed entries).

Member: galactokinase (EC 2.7.1.6). Genes: galK (FSB73_14070, A0A5B8VPN3)
  alpha-D-galactose + ATP = alpha-D-galactose 1-phosphate + ADP + H(+) [RHEA:13553]
